Pathway: Chloroalkane and chloroalkene degradation - Klebsiella aerogenes KCTC 2190
KEGG pathway eae00625
Organism: Klebsiella aerogenes KCTC 2190 (Prokaryotes > Bacteria > Enterobacteria > Klebsiella)
Derived from the reference map by orthology, which does not show that the pathway is active here.
Class: Metabolism > Xenobiotics biodegradation and metabolism

Reactions
- trans-3-Chloro-2-propene-1-ol => trans-3-Chloroallyl aldehyde. trans-3-Chloro-2-propene-1-ol + NAD+ <=> trans-3-Chloroallyl aldehyde + NADH + H+ (R05233, EC 1.1.1.1). Catalysed by S-(hydroxymethyl)glutathione dehydrogenase / alcohol dehydrogenase: EAE_20315; acetaldehyde dehydrogenase / alcohol dehydrogenase: EAE_16895; alcohol dehydrogenase, propanol-preferring: EAE_19760; alcohol dehydrogenase: EAE_06170, EAE_07475.
- cis-3-Chloro-2-propene-1-ol => cis-3-Chloroallyl aldehyde. cis-3-Chloro-2-propene-1-ol + NAD+ <=> cis-3-Chloroallyl aldehyde + NADH + H+ (R05234, EC 1.1.1.1). Catalysed by S-(hydroxymethyl)glutathione dehydrogenase / alcohol dehydrogenase: EAE_20315; acetaldehyde dehydrogenase / alcohol dehydrogenase: EAE_16895; alcohol dehydrogenase, propanol-preferring: EAE_19760; alcohol dehydrogenase: EAE_06170, EAE_07475.

Compounds on the reference map, across all species
CO2; Acetyl-CoA; Glyoxylate; Formate; Formaldehyde; Acetaldehyde; Glycolate; Oxalate; 3-Oxopropanoate; CO; Ethylene glycol; Acetylene; Dichloromethane; Ethylene; Ethylene oxide; trans-1,3-Dichloropropene; cis-1,3-Dichloropropene; trans-3-Chloro-2-propene-1-ol; cis-3-Chloro-2-propene-1-ol; trans-3-Chloroallyl aldehyde; trans-3-Chloroacrylic acid; cis-3-Chloroacrylic acid; 1,2-Dichloroethane; 2-Chloroethanol; Chloroacetaldehyde; Chloroacetic acid; Tetrachloroethene; Trichloroethene; trans-1,2-Dichloroethene; cis-1,2-Dichloroethene; Vinyl chloride; Trichloroethanol; TCE epoxide; Dichloroacetate; Trichloroacetate; Chloral; cis-3-Chloroallyl aldehyde; 1,1,1-Trichloroethane; 1,1-Dichloroethane; Chloroethane; Chloroethylene oxide; 2-Hydroxyethyl-CoM; 2-Chloro-2-hydroxyethyl-CoM

Related pathways
- Pyruvate metabolism; Glyoxylate and dicarboxylate metabolism; Methane metabolism
